MLOC_52944 targets
Hordeum vulgare, PlantRegMap

Method: promoter scan with the factor's binding motif, no further support

Genes with the motif in their promoter (683):
MLOC_58024, MLOC_66269, MLOC_61639, MLOC_53562, MLOC_18529, MLOC_8081, MLOC_44275, MLOC_22198, MLOC_22505, MLOC_14212, MLOC_19132, MLOC_46013, MLOC_10411, MLOC_4478, MLOC_68986, MLOC_77423, MLOC_72181, MLOC_12260, MLOC_4805, MLOC_27542, MLOC_65942, MLOC_57275, MLOC_56606, MLOC_67396, MLOC_64658,
MLOC_36465, MLOC_12394, MLOC_57150, MLOC_8093, MLOC_67417, MLOC_18553, MLOC_73506, MLOC_26813, MLOC_61452, MLOC_19429, MLOC_57556, MLOC_10332, MLOC_65636, MLOC_61548, MLOC_66206, MLOC_59079, MLOC_21066, MLOC_70945, MLOC_64798, MLOC_72045, MLOC_62390, MLOC_10574, MLOC_38476, MLOC_6708, MLOC_44370,
MLOC_13704, MLOC_44678, MLOC_6943, MLOC_64967, MLOC_70810, MLOC_46377, MLOC_68534, EPlHVUG00000010013, MLOC_44400, MLOC_60458, MLOC_59709, MLOC_51217, MLOC_57002, MLOC_56005, MLOC_56127, MLOC_53184, MLOC_68372, MLOC_40022, MLOC_20397, MLOC_9792, MLOC_61915, MLOC_77480, MLOC_62171, MLOC_20545, MLOC_7755,
MLOC_74281, MLOC_78435, MLOC_9130, MLOC_70237, MLOC_36794, MLOC_11527, MLOC_6766, MLOC_5319, MLOC_73049, MLOC_73487, MLOC_59686, MLOC_51484, MLOC_68747, MLOC_1625, MLOC_8612, MLOC_15348, MLOC_8830, MLOC_13790, MLOC_56031, MLOC_51623, MLOC_44268, MLOC_71446, MLOC_61805, MLOC_79526, MLOC_76092,
MLOC_57745, MLOC_6376, MLOC_73816, MLOC_46298, MLOC_73882, MLOC_14890, MLOC_63813, MLOC_43485, MLOC_9949, MLOC_5354, MLOC_38629, MLOC_75346, MLOC_57619, MLOC_62238, MLOC_48948, MLOC_68356, MLOC_42873, MLOC_12499, MLOC_14514, MLOC_59988, MLOC_2556, MLOC_55285, MLOC_15448, MLOC_53685, MLOC_68022,
MLOC_54346, MLOC_40094, MLOC_59094, MLOC_65770, MLOC_40002, MLOC_4717, MLOC_77064, MLOC_6366, MLOC_63658, MLOC_27297, MLOC_29271, MLOC_70705, MLOC_77691, MLOC_5645, MLOC_76253, MLOC_51377, MLOC_57877, MLOC_66720, MLOC_58770, MLOC_21941, MLOC_18612, MLOC_3125, MLOC_39569, MLOC_69787, MLOC_11531,
MLOC_51825, MLOC_63872, MLOC_70436, MLOC_82054, MLOC_55248, MLOC_55413, MLOC_5232, MLOC_75265, MLOC_52516, MLOC_36472, MLOC_77289, MLOC_34683, MLOC_19501, MLOC_72614, MLOC_59182, MLOC_76578, MLOC_60006, MLOC_60140, MLOC_60979, MLOC_43732, MLOC_14763, MLOC_57169, MLOC_56527, MLOC_75369, MLOC_49761,
MLOC_57508, MLOC_58213, MLOC_59370, MLOC_52930, MLOC_34382, MLOC_76488, MLOC_75627, MLOC_74816, MLOC_34631, MLOC_54515, MLOC_78852, MLOC_37004, MLOC_13975, MLOC_31683, MLOC_6958, MLOC_67830, MLOC_54590, MLOC_17045, MLOC_36693, MLOC_29446, MLOC_49603, MLOC_46373, MLOC_65908, MLOC_37775, MLOC_57484,
MLOC_75646, MLOC_53993, MLOC_21687, MLOC_10893, MLOC_44791, MLOC_19750, MLOC_37056, MLOC_77870, MLOC_15936, MLOC_5294, MLOC_55370, MLOC_61462, MLOC_65998, MLOC_74381, MLOC_55726, MLOC_12056, MLOC_13504, MLOC_11067, MLOC_12942, MLOC_6981, MLOC_64436, MLOC_7831, MLOC_59514, MLOC_13175, MLOC_4076,
MLOC_32870, MLOC_10327, MLOC_36885, MLOC_78227, MLOC_57343, MLOC_65356, MLOC_12420, MLOC_31630, MLOC_82045, MLOC_78820, MLOC_75504, MLOC_4762, MLOC_63657, MLOC_10167, MLOC_51144, MLOC_75447, MLOC_16847, MLOC_19653, MLOC_69204, MLOC_14103, MLOC_2395, MLOC_67050, MLOC_67345, MLOC_37536, MLOC_76374,
MLOC_44556, MLOC_52287, MLOC_69714, MLOC_16700, MLOC_67727, MLOC_55423, MLOC_7254, MLOC_35625, MLOC_78909, MLOC_62787, MLOC_77571, MLOC_62548, MLOC_60369, MLOC_74852, MLOC_5912, MLOC_62718, MLOC_3850, MLOC_62785, MLOC_14760, MLOC_81297, MLOC_28959, MLOC_78405, MLOC_56951, MLOC_55907, MLOC_60452,
MLOC_78849, MLOC_23329, MLOC_4018, MLOC_56155, MLOC_10101, MLOC_42402, MLOC_73778, MLOC_24198, MLOC_34767, MLOC_4068, MLOC_58744, MLOC_36757, MLOC_44588, MLOC_64945, MLOC_59070, MLOC_5190, MLOC_64293, MLOC_37707, MLOC_55239, MLOC_60139, MLOC_36035, MLOC_3742, MLOC_78135, MLOC_15741, MLOC_56692,
MLOC_71329, MLOC_76264, MLOC_20568, MLOC_63040, MLOC_12968, MLOC_71829, MLOC_18410, MLOC_44228, MLOC_69516, MLOC_36391, MLOC_7632, MLOC_52408, MLOC_18114, MLOC_49689, MLOC_60969, MLOC_22319, MLOC_71655, MLOC_5001, MLOC_64430, MLOC_67180, MLOC_53242, EPlHVUG00000010061, MLOC_40832, MLOC_53722, MLOC_12315,
MLOC_61887, MLOC_43868, MLOC_23884, MLOC_64234, MLOC_39632, MLOC_57586, MLOC_15274, MLOC_6320, MLOC_52822, MLOC_23147, MLOC_58956, MLOC_72630, MLOC_57607, MLOC_19637, MLOC_59382, MLOC_73878, MLOC_57455, MLOC_13740, MLOC_75478, MLOC_67928, MLOC_42018, MLOC_56261, MLOC_30969, MLOC_74415, MLOC_62027,
MLOC_23495, MLOC_68622, MLOC_55107, MLOC_50341, MLOC_5243, MLOC_57947, MLOC_62967, MLOC_57810, MLOC_73792, MLOC_16760, MLOC_75951, MLOC_64169, MLOC_67877, MLOC_12313, MLOC_11693, MLOC_44666, MLOC_55595, MLOC_54461, MLOC_54478, MLOC_46400, MLOC_33361, MLOC_57244, MLOC_72166, MLOC_57879, MLOC_79415,
MLOC_25701, MLOC_6582, MLOC_12169, MLOC_66946, MLOC_21320, MLOC_62657, MLOC_73614, MLOC_36550, MLOC_78762, MLOC_37559, MLOC_19323, MLOC_11341, MLOC_4388, MLOC_3857, MLOC_65745, MLOC_37558, MLOC_56716, MLOC_71818, MLOC_7694, MLOC_55630, MLOC_63023, MLOC_20566, MLOC_57759, MLOC_60640, MLOC_64411,
MLOC_70493, MLOC_50294, MLOC_523, MLOC_55676, MLOC_38080, MLOC_79634, MLOC_81097, MLOC_14311, MLOC_2218, MLOC_38479, MLOC_81553, MLOC_62583, MLOC_6883, MLOC_10170, MLOC_52314, MLOC_71541, MLOC_53114, MLOC_4841, MLOC_38704, MLOC_47445, MLOC_13583, MLOC_54559, MLOC_72645, MLOC_16746, MLOC_67190,
MLOC_61793, MLOC_36868, MLOC_60935, MLOC_34889, MLOC_24388, MLOC_75686, MLOC_43891, MLOC_18497, MLOC_11446, MLOC_44764, MLOC_12611, MLOC_59173, MLOC_4872, MLOC_16196, MLOC_62427, MLOC_80495, MLOC_55720, MLOC_4744, MLOC_57380, MLOC_16609, MLOC_60120, MLOC_53551, MLOC_6731, MLOC_70618, MLOC_44017,
MLOC_4201, MLOC_65849, MLOC_74965, MLOC_54026, MLOC_11262, MLOC_22808, MLOC_51773, MLOC_22833, MLOC_71382, MLOC_16846, MLOC_78076, MLOC_12095, MLOC_55378, MLOC_33730, MLOC_77263, MLOC_51945, MLOC_14811, MLOC_61859, MLOC_70916, MLOC_54570, MLOC_59292, MLOC_542, MLOC_59195, MLOC_16340, MLOC_78303,
MLOC_6759, MLOC_65966, MLOC_18134, MLOC_72276, MLOC_61145, MLOC_47456, MLOC_73381, MLOC_52001, MLOC_23268, MLOC_17477, MLOC_22348, MLOC_65451, MLOC_5637, MLOC_50786, MLOC_73844, MLOC_5933, MLOC_5274, MLOC_43902, MLOC_77094, MLOC_66856, MLOC_78638, MLOC_69000, MLOC_2439, MLOC_66665, MLOC_56459,
MLOC_15270, MLOC_65945, MLOC_73528, MLOC_52252, MLOC_12524, MLOC_58382, MLOC_11764, MLOC_44161, MLOC_10223, MLOC_17331, MLOC_12976, MLOC_77208, MLOC_19759, MLOC_40295, MLOC_58390, MLOC_69028, MLOC_14832, MLOC_80341, MLOC_5432, MLOC_13884, MLOC_13431, MLOC_81989, MLOC_64594, MLOC_48036, MLOC_51110,
MLOC_61391, MLOC_53627, MLOC_56482, MLOC_13034, MLOC_61642, MLOC_19462, MLOC_53626, MLOC_72802, MLOC_65439, MLOC_63349, MLOC_61356, MLOC_5856, MLOC_18826, MLOC_44606, MLOC_34034, MLOC_17351, MLOC_55847, MLOC_36790, MLOC_67313, MLOC_68391, MLOC_70041, MLOC_74338, MLOC_53035, MLOC_55933, MLOC_31474,
MLOC_68424, MLOC_74313, MLOC_71569, MLOC_57514, MLOC_7791, MLOC_76387, MLOC_70927, MLOC_9727, MLOC_11028, MLOC_8215, MLOC_55748, MLOC_3664, MLOC_30192, MLOC_71616, MLOC_65914, MLOC_58792, MLOC_76596, MLOC_52698, MLOC_37569, MLOC_20010, MLOC_60261, MLOC_71497, MLOC_55137, MLOC_73871, MLOC_78085,
MLOC_54379, MLOC_66218, MLOC_56677, MLOC_72627, MLOC_74911, MLOC_4257, MLOC_68732, MLOC_15935, MLOC_10457, MLOC_37373, MLOC_37780, MLOC_44220, MLOC_4768, MLOC_27287, MLOC_11846, MLOC_61487, MLOC_53147, MLOC_58492, MLOC_71059, MLOC_56876, MLOC_58464, MLOC_62958, MLOC_60535, MLOC_3981, MLOC_24301,
MLOC_10745, MLOC_34282, MLOC_59970, MLOC_55728, MLOC_58058, MLOC_51693, MLOC_8248, MLOC_59520, MLOC_11569, MLOC_36933, MLOC_54598, MLOC_63387, MLOC_20243, MLOC_54408, MLOC_66336, MLOC_80071, MLOC_60053, MLOC_61576, MLOC_43077, MLOC_80733, MLOC_58997, MLOC_72595, MLOC_37082, MLOC_53822, MLOC_12978,
MLOC_4184, MLOC_29587, MLOC_12759, MLOC_43008, MLOC_67991, MLOC_1579, MLOC_60802, MLOC_64390, MLOC_70869, MLOC_21527, MLOC_63104, MLOC_16596, MLOC_39105, MLOC_38328, MLOC_50470, MLOC_7799, MLOC_12546, MLOC_34838, MLOC_57006, MLOC_47958, MLOC_62095, MLOC_77519, MLOC_33189, MLOC_16674, MLOC_57285,
MLOC_73534, MLOC_27504, MLOC_76100, MLOC_18065, MLOC_68176, MLOC_8432, MLOC_10140, MLOC_61790, MLOC_45010, MLOC_60747, MLOC_81883, MLOC_74482, MLOC_55351, MLOC_6948, MLOC_73225, MLOC_66409, MLOC_49756, MLOC_72683, MLOC_25893, MLOC_14984, MLOC_49993, MLOC_77043, MLOC_18416, MLOC_65655, MLOC_54154,
MLOC_19080, MLOC_41819, MLOC_70918, MLOC_21585, MLOC_11813, MLOC_57201, MLOC_16233, MLOC_62068
